# RNA biosynthesis > RNA polymerase II-dependent transcription > transcription termination > R-loop removal > R-loop reader protein (ALBA1/2)

Organism: Oropetium thomaeum
Source: MapMan bin assignment (PLAZA 5.0)

Genes assigned to this bin (5):
Ot_Chr10_g25558, Ot_Chr1_g18536, Ot_Chr2_g17508, Ot_Chr3_g27906, Ot_Chr5_gn36331

Identifier: 15.3.6.2.1
Parent bin: RNA biosynthesis > RNA polymerase II-dependent transcription > transcription termination > R-loop removal
